Nitrate reduction (assimilation) in Hyphomicrobium denitrificans ATCC 51888

Class: Nitrogen metabolism. Proteins placed by automatic annotation (unreviewed entries).

Other members. Genes: Hden_2951 (D8JV92)
